Signaling by ERBB2

Organism: Dictyostelium discoideum
Source: Reactome R-DDI-1227986; GO: ERBB2 signaling pathway (GO:0038128)

Inferred computationally, by protein orthology, from the curated human pathway; names of forms and residue numbers follow that pathway's proteins.

Parent pathway: Signaling by Receptor Tyrosine Kinases
Contains the pathways:
- Downregulation of ERBB2 signaling

Genes (sub-pathways included) (9): DDB_G0277053, ubqB, ubqD, ubqF, ubqG, ubqH, ubqI, ubqJ, ubqO